CTP biosynthesis via de novo pathway in Aspergillus violaceofuscus CBS 115571

Class: Pyrimidine metabolism. Proteins placed by automatic annotation (unreviewed entries).

Sub-pathway: CTP from UDP
Step 2 of 2: CTP synthase (glutamine hydrolyzing) (EC 6.3.4.2). Genes: BO99DRAFT_399734 (A0A2V5HE18)
  UTP + L-glutamine + ATP + H2O = CTP + L-glutamate + ADP + phosphate + 2 H(+) [RHEA:26426]
